Hydrolases: acting on acid anhydrides (EC 3.6) in the metabolic network bigg_iIT341 of Helicobacter pylori (strain ATCC 700392 / 26695) (Campylobacter pylori)

- Inorganic diphosphatase (PPA): diphosphate + H2O => H(+) + 2 phosphate [cytoplasm]. Genes: HP0620. EC 3.6.1.1
- Dihydroneopterin monophosphate dephosphorylase (DNMPPA): 7,8-dihydroneopterin 3'-phosphate + H2O => a 7,8-dihydroneopterin + phosphate [cytoplasm]. Genes: HP1228. EC 3.6.1, 3.6.1.-
- Acyl Carrier Protein Synthase (ACPS): CoA + H2O => adenosine 3',5'-bisphosphate + 2 H(+) + (R)-4'-phosphopantetheine [cytoplasm]. Genes: HP_0808. EC 3.6.1.77
- CDAPPA HP (CDAPPA_HP): CDP-Diacylglycerol Hp specific + H2O => CMP + Phosphatidic acid Hp specific [cytoplasm]. Genes: HP0871. EC 3.6.1.26
- Dihydroneopterin triphosphate pyrophosphatase (DNTPPA): 7,8-dihydroneopterin 3'-triphosphate + H2O => diphosphate + 7,8-dihydroneopterin 3'-phosphate + H(+) [cytoplasm]. Genes: HP1228. EC 3.6.1.67
- DUTP diphosphatase (DUTPDP): dUTP + H2O => diphosphate + H(+) + dUMP [cytoplasm]. Genes: HP_0865. EC 3.6.1.23
